One subsystem of EMBL GEMs Chlamydia avium 10DC88, a genome-scale metabolic model of Chlamydia avium 10DC88: 7 reactions.
The model file names no subsystems; reactions are grouped by the subsystem or pathway that their identifiers have in BiGG, VMH, KEGG or MetaCyc, so a group may be only a fragment of its pathway.

1. Benzoate CoA ligase, EC 6.2.1.25
   ATP + CoA + 4 H+ + Benzoate → AMP + Diphosphate + Benzoyl-CoA  (cytosol)

2. Benzoylsuccinyl-CoA thiolase
   CoA + 4 H+ + O-Succinylbenzoyl-CoA ⇌ Succinyl-CoA + Benzoyl-CoA  (cytosol)

3. Benzylsuccinate CoA-transferase, EC 2.8.3.15
   Succinyl-CoA + Benzylsuccinate ⇌ Succinate + Benzylsuccinyl-CoA  (cytosol)

4. Benzylsuccinyl-CoA dehydrogenase
   FADH2 + E-Phenylitaconyl-CoA → FAD + Benzylsuccinyl-CoA  (cytosol)

5. Benzylsuccinate synthase, EC 4.1.99.11
   Fumarate + Toluene ⇌ Benzylsuccinate  (cytosol)

6. Phenylitaconyl-CoA hydratase, EC 4.2.1.-
   H2O + E-Phenylitaconyl-CoA ⇌ (Hydroxymethylphenyl)succinyl-CoA  (cytosol)

7. 2-[hydroxy(phenyl)methyl]-succinyl-CoA dehydrogenase
   NAD+ + (Hydroxymethylphenyl)succinyl-CoA ⇌ H+ + NADH + O-Succinylbenzoyl-CoA  (cytosol)

Subsystem: Aromatic Compound degradation